Nicotinate and nicotinamide metabolism in Erwinia carotovora subsp. atroseptica (strain SCRI 1043 / ATCC BAA-672)
Subsystem of Path2Models BMID000000140980, a genome-scale metabolic model of Erwinia carotovora subsp. atroseptica (strain SCRI 1043 / ATCC BAA-672). It holds 22 reactions and 31 genes.
The model assigns no subsystems; reactions are grouped by the KEGG pathway of their KEGG reaction, so a group may be only a fragment of its pathway. Arrows are two-way because the pipeline did not curate directions.

1. L-aspartate:oxygen oxidoreductase (MNXR55085_i), EC 1.4.3.16
   H(+) + hydrogen peroxide + Iminoaspartate <-> dioxygen + L-aspartate(1-)  (intracellular)
   Genes: ECA3285 or MetaCyc_GJNB_3335_MONOMER

2. L-aspartate:NADP+ oxidoreductase (deaminating) (MNXR60407_i), EC 1.4.1.21
   H(+) + H(+) + Iminoaspartate + NADPH <-> L-aspartate(1-) + NADP(+)  (intracellular)
   Genes: ECA3285

3. L-aspartate:NAD+ oxidoreductase (deaminating) (MNXR55081_i), EC 1.4.1.21
   H(+) + H(+) + NADH(2-) + Iminoaspartate <-> L-aspartate(1-) + NAD(+)  (intracellular)
   Genes: ECA3285

4. deamido-NAD+:ammonia ligase (AMP-forming) (MNXR3769_i), EC 6.3.1.5, 6.3.5.1
   H(+) + diphosphate(3-) + AMP + NAD(+) <-> NH4(+) + ATP + deamido-NAD(2-)  (intracellular)
   Genes: ECA2412 or MetaCyc_GJNB_2456_MONOMER

5. Deamino-NAD+ nucleotidohydrolase (MNXR1659_i), EC 3.6.1.22, 3.6.1.9
   H2O + deamido-NAD(2-) <-> 2 H(+) + AMP + nicotinate beta-D-ribonucleotide  (intracellular)
   Genes: ECA0234

6. Nicotinate-nucleotide:pyrophosphate phosphoribosyltransferase (carboxylating) (MNXR55770_i), EC 2.4.2.19
   2 H(+) + 5-phosphoribosyl diphosphate + quinolinate(2-) <-> diphosphate(3-) + CO(2) + nicotinate beta-D-ribonucleotide  (intracellular)
   Genes: ECA3797 or MetaCyc_GJNB_3873_MONOMER

7. Nicotinate D-ribonucleotide phosphohydrolase (MNXR3870_i), EC 3.1.3.5
   nicotinate beta-D-ribonucleotide + H2O <-> beta-D-ribosylnicotinate + phosphate  (intracellular)
   Genes: ECA1184 or ECA3034

8. Nicotinate D-ribonucleoside:orthophosphate ribosyltransferase (MNXR3856_i), EC 2.4.2.1
   H(+) + nicotinate + alpha-D-ribose 1-phosphate(2-) <-> beta-D-ribosylnicotinate + phosphate  (intracellular)
   Genes: ECA0730

9. ATP:nicotinamide-nucleotide adenylyltransferase (MNXR3836_i), EC 2.7.7.1, 2.7.7.18
   H(+) + nicotinate beta-D-ribonucleotide + ATP <-> diphosphate(3-) + deamido-NAD(2-)  (intracellular)
   Genes: ECA1306 or MetaCyc_GJNB_1337_MONOMER

10. Deamido-NAD+:L-glutamine amido-ligase (AMP-forming) (MNXR33034_i), EC 6.3.1.5, 6.3.5.1
   H2O + ATP + deamido-NAD(2-) + L-glutamine zwitterion <-> H(+) + diphosphate(3-) + AMP + NAD(+) + L-glutamate  (intracellular)
   Genes: ECA2412 or MetaCyc_GJNB_2456_MONOMER

11. NAD+ phosphohydrolase (MNXR3745_i), EC 3.6.1.22, 3.6.1.9, 6.5.1.2
   H2O + NAD(+) <-> 2 H(+) + AMP + beta-nicotinamide D-ribonucleotide  (intracellular)
   Genes: ECA0234 or MetaCyc_GJNB_246_MONOMER

12. ATP:nicotinamide-nucleotide adenylyltransferase (MNXR3827_i), EC 2.7.7.1, 2.7.7.18
   H(+) + ATP + beta-nicotinamide D-ribonucleotide <-> diphosphate(3-) + NAD(+)  (intracellular)
   Genes: ECA1306 or MetaCyc_GJNB_478_MONOMER

13. ATP:NAD+ 2'-phosphotransferase (MNXR3759_i), EC 2.7.1.23
   H(+) + NADP(+) + ADP <-> ATP + NAD(+)  (intracellular)
   Genes: ECA0841 or ECA2204 or ECA2205 or ECA4242 or MetaCyc_GJNB_866_MONOMER

14. NADPH:NAD+ oxidoreductase (MNXR3771_i), EC 1.6.1.1, 1.6.1.2
   NADPH + NAD(+) <-> NADH(2-) + NADP(+)  (intracellular)
   Genes: ECA4242 or ECA2204 or ECA2205 or ECA0841 or MetaCyc_GJNB_4337_MONOMER or MetaCyc_GJNB_2245_MONOMER or MetaCyc_GJNB_2246_MONOMER

15. NADP+ 2'-phosphohydrolase (MNXR3767_i), EC 3.1.3.-
   H2O + NADP(+) <-> NAD(+) + phosphate  (intracellular)

16. Nicotinate D-ribonucleotide:diphosphate phosphoribosyltransferase (MNXR55749_i), EC 2.4.2.11
   H(+) + nicotinate + 5-phosphoribosyl diphosphate <-> diphosphate(3-) + nicotinate beta-D-ribonucleotide  (intracellular)
   Genes: ECA2540 or MetaCyc_GJNB_2583_MONOMER

17. Nicotinamide ribonucleotide phosphohydrolase (MNXR15016_i), EC 3.1.3.5
   H2O + beta-nicotinamide D-ribonucleotide <-> beta-nicotinamide D-riboside + phosphate  (intracellular)
   Genes: ECA1184 or ECA3034 or MetaCyc_GJNB_1215_MONOMER

18. N-ribosylnicotinamide ribohydrolase (MNXR56074_i), EC 3.2.2.1, 3.2.2.3
   H(+) + nicotinamide + beta-D-ribose <-> beta-nicotinamide D-riboside + H2O  (intracellular)
   Genes: ECA4423 or ECA4424

19. N-Ribosylnicotinamide:orthophosphate ribosyltransferase (MNXR4360_i), EC 2.4.2.1
   H(+) + nicotinamide + alpha-D-ribose 1-phosphate(2-) <-> beta-nicotinamide D-riboside + phosphate  (intracellular)
   Genes: ECA0730

20. ATP:N-ribosylnicotinamide 5'-phosphotransferase (MNXR4644_i), EC 2.7.1.22
   H(+) + beta-nicotinamide D-ribonucleotide + ADP <-> beta-nicotinamide D-riboside + ATP  (intracellular)
   Genes: MetaCyc_GJNB_478_MONOMER

21. Nicotinamide amidohydrolase (MNXR3835_i), EC 3.5.1.19
   H2O + nicotinamide <-> NH4(+) + nicotinate  (intracellular)
   Genes: ECA2341 or MetaCyc_GJNB_2385_MONOMER

22. glycerone phosphate:iminosuccinate alkyltransferase (cyclizing) (MNXR55871_i), EC 2.5.1.72
   Iminoaspartate + glycerone phosphate <-> 2 H2O + quinolinate(2-) + phosphate  (intracellular)
   Genes: ECA1378 or MetaCyc_GJNB_1417_MONOMER